A KEGG organism pathway
Organism: Paenibacillus cellulosilyticus (Prokaryotes > Bacteria > Bacilli > Paenibacillus)
Projected from a reference pathway through KEGG orthologs, so not all of it need apply to this organism.

## Reaction sequence 1 (genes listed for only part of it)
1) GTP => Formamidopyrimidine nucleoside triphosphate. GTP + H2O <=> Formamidopyrimidine nucleoside triphosphate (R00428, EC 3.5.4.16). Catalysed by GTP cyclohydrolase IA: folE (HUB94_05915).
2) Formamidopyrimidine nucleoside triphosphate => 2,5-Diaminopyrimidine nucleoside triphosphate. Formamidopyrimidine nucleoside triphosphate + H2O <=> 2,5-Diaminopyrimidine nucleoside triphosphate + Formate (R05046, EC 3.5.4.16). Catalysed by GTP cyclohydrolase IA: folE.
3) 2,5-Diaminopyrimidine nucleoside triphosphate <=> 2,5-Diamino-6-(5'-triphosphoryl-3',4'-trihydroxy-2'-oxopentyl)-amino-4-oxopyrimidine (R05048, EC 3.5.4.16). Catalysed by GTP cyclohydrolase IA: folE.
4) 2,5-Diamino-6-(5'-triphosphoryl-3',4'-trihydroxy-2'-oxopentyl)-amino-4-oxopyrimidine => 7,8-Dihydroneopterin 3'-triphosphate. 7,8-Dihydroneopterin 3'-triphosphate + H2O <=> 2,5-Diamino-6-(5'-triphosphoryl-3',4'-trihydroxy-2'-oxopentyl)-amino-4-oxopyrimidine (R04639, EC 3.5.4.16). Catalysed by GTP cyclohydrolase IA: folE.
5) 7,8-Dihydroneopterin 3'-triphosphate => Dihydroneopterin phosphate. 7,8-Dihydroneopterin 3'-triphosphate + H2O <=> Dihydroneopterin phosphate + Diphosphate (R04638, EC 3.6.1.67). Catalysed by dihydroneopterin triphosphate diphosphatase: HUB94_18090.
6) Dihydroneopterin phosphate => 7,8-Dihydroneopterin. Reaction R04621. No gene is listed for this step.
  Alternative to steps 5-6: 7,8-Dihydroneopterin 3'-triphosphate => 7,8-Dihydroneopterin. 7,8-Dihydroneopterin 3'-triphosphate + 3 H2O <=> 7,8-Dihydroneopterin + 3 Orthophosphate (R04620, EC 3.1.3.1). Catalysed by alkaline phosphatase: HUB94_02195.
7) 7,8-Dihydroneopterin => 6-(Hydroxymethyl)-7,8-dihydropterin. 7,8-Dihydroneopterin <=> Glycolaldehyde + 6-(Hydroxymethyl)-7,8-dihydropterin (R03504, EC 4.1.2.25). Catalysed by 7,8-dihydroneopterin aldolase/epimerase/oxygenase: folB (HUB94_30035).
8) 6-(Hydroxymethyl)-7,8-dihydropterin => 6-Hydroxymethyl-7,8-dihydropterin diphosphate. ATP + 6-(Hydroxymethyl)-7,8-dihydropterin <=> AMP + 6-Hydroxymethyl-7,8-dihydropterin diphosphate (R03503, EC 2.7.6.3). Catalysed by 2-amino-4-hydroxy-6-hydroxymethyldihydropteridine diphosphokinase: folK (HUB94_30040).
9) From the product of step 7: 6-(Hydroxymethyl)-7,8-dihydropterin => Dihydropteroate. 6-(Hydroxymethyl)-7,8-dihydropterin + 4-Aminobenzoate <=> Dihydropteroate + H2O (R03066, EC 2.5.1.15). Catalysed by dihydropteroate synthase: folP (HUB94_30030).
10) From the product of step 8: 6-Hydroxymethyl-7,8-dihydropterin diphosphate => Dihydropteroate. 6-Hydroxymethyl-7,8-dihydropterin diphosphate + 4-Aminobenzoate <=> Diphosphate + Dihydropteroate (R03067, EC 2.5.1.15). Catalysed by dihydropteroate synthase: folP.
11) Dihydropteroate => Dihydrofolate. ATP + Dihydropteroate + L-Glutamate <=> ADP + Orthophosphate + Dihydrofolate (R02237, EC 6.3.2.12, 6.3.2.17). Catalysed by dihydrofolate synthase / folylpolyglutamate synthase: HUB94_19510.
12) Dihydrofolate <=> Tetrahydrofolate. Tetrahydrofolate + NAD+ <=> Dihydrofolate + NADH + H+ (R00936, EC 1.5.1.3). Catalysed by dihydrofolate reductase: HUB94_14920. Alternatively: Tetrahydrofolate + NADP+ <=> Dihydrofolate + NADPH + H+ (R00939, EC 1.5.1.3). Catalysed by dihydrofolate reductase: HUB94_14920.

## Reaction sequence 2
1) GTP => Formamidopyrimidine nucleoside triphosphate. Reaction R00428 (folE), as in step 1 of reaction sequence 1.
2) Formamidopyrimidine nucleoside triphosphate => 2,5-Diaminopyrimidine nucleoside triphosphate. Reaction R05046 (folE), as in step 2 of reaction sequence 1.
3) 2,5-Diaminopyrimidine nucleoside triphosphate => 2,5-Diamino-6-(5'-triphosphoryl-3',4'-trihydroxy-2'-oxopentyl)-amino-4-oxopyrimidine. Reaction R05048 (folE), as in step 3 of reaction sequence 1.
4) 2,5-Diamino-6-(5'-triphosphoryl-3',4'-trihydroxy-2'-oxopentyl)-amino-4-oxopyrimidine => 7,8-Dihydroneopterin 3'-triphosphate. Reaction R04639 (folE), as in step 4 of reaction sequence 1.
5) 7,8-Dihydroneopterin 3'-triphosphate => 6-Carboxy-5,6,7,8-tetrahydropterin. 7,8-Dihydroneopterin 3'-triphosphate + H2O <=> 6-Carboxy-5,6,7,8-tetrahydropterin + Acetaldehyde + Triphosphate (R09959, EC 4.1.2.50). Catalysed by 6-pyruvoyltetrahydropterin/6-carboxytetrahydropterin synthase: queD (HUB94_12750).
6) 6-Carboxy-5,6,7,8-tetrahydropterin => 7-Carboxy-7-carbaguanine. 6-Carboxy-5,6,7,8-tetrahydropterin <=> 7-Carboxy-7-carbaguanine + Ammonia (R10002, EC 4.3.99.3). Catalysed by 7-carboxy-7-deazaguanine synthase: HUB94_12755.
7) 7-Carboxy-7-carbaguanine => 7-Cyano-7-carbaguanine. 2 ATP + Ammonia + 7-Carboxy-7-carbaguanine <=> 2 AMP + 2 Diphosphate + 7-Cyano-7-carbaguanine (R09978, EC 6.3.4.20). Catalysed by 7-cyano-7-deazaguanine synthase: queC (HUB94_12760).
8) 7-Cyano-7-carbaguanine => 7-Aminomethyl-7-carbaguanine. 7-Aminomethyl-7-carbaguanine + 2 NADP+ <=> 7-Cyano-7-carbaguanine + 2 NADPH + 2 H+ (R07605, EC 1.7.1.13). Catalysed by 7-cyano-7-deazaguanine reductase: queF (HUB94_25225).

## Reaction sequence 3
1) GTP => (8S)-3',8-Cyclo-7,8-dihydroguanosine 5'-triphosphate. GTP + S-Adenosyl-L-methionine + Reduced acceptor <=> (8S)-3',8-Cyclo-7,8-dihydroguanosine 5'-triphosphate + 5'-Deoxyadenosine + L-Methionine + Acceptor (R09394, EC 4.1.99.22). Catalysed by GTP 3',8-cyclase: moaA (HUB94_20580).
2) (8S)-3',8-Cyclo-7,8-dihydroguanosine 5'-triphosphate => Precursor Z. (8S)-3',8-Cyclo-7,8-dihydroguanosine 5'-triphosphate + H2O <=> Precursor Z + Diphosphate (R11372, EC 4.6.1.17). Catalysed by cyclic pyranopterin monophosphate synthase: moaC (HUB94_23575).
3) Precursor Z => Molybdopterin. Precursor Z + 2 Thiocarboxy-[sulfur-carrier protein] <=> Molybdopterin + 2 Sulfur-carrier protein (R09395, EC 2.8.1.12). Catalysed by molybdopterin synthase catalytic subunit: HUB94_20585.
4) Molybdopterin => Adenylated molybdopterin. ATP + Molybdopterin <=> Diphosphate + Adenylated molybdopterin (R09726, EC 2.7.7.75). Catalysed by molybdopterin adenylyltransferase: HUB94_23570.
5) Adenylated molybdopterin => Molybdoenzyme molybdenum cofactor. Adenylated molybdopterin + Molybdate <=> Molybdoenzyme molybdenum cofactor + AMP + H2O (R09735, EC 2.10.1.1). Catalysed by molybdopterin molybdotransferase: HUB94_02110.

## Further reactions
  GTP => 2,5-Diamino-6-(5-phospho-D-ribosylamino)pyrimidin-4(3H)-one. GTP + 4 H2O <=> Formate + 2,5-Diamino-6-(5-phospho-D-ribosylamino)pyrimidin-4(3H)-one + 2 Orthophosphate (R00425, EC 3.5.4.25). Catalysed by GTP cyclohydrolase II: HUB94_07295; 3,4-dihydroxy 2-butanone 4-phosphate synthase / GTP cyclohydrolase II: HUB94_13755.
  7,8-Dihydroneopterin 3'-triphosphate => 6-Pyruvoyltetrahydropterin. 7,8-Dihydroneopterin 3'-triphosphate <=> 6-Pyruvoyltetrahydropterin + Triphosphate (R04286, EC 4.2.3.12). Catalysed by 6-pyruvoyltetrahydropterin/6-carboxytetrahydropterin synthase: queD.
  7,8-Dihydroneopterin => 7,8-Dihydroxanthopterin. 7,8-Dihydroneopterin + Oxygen <=> 7,8-Dihydroxanthopterin + Formate + Glycolaldehyde (R11037, EC 1.13.11.81). Catalysed by 7,8-dihydroneopterin aldolase/epimerase/oxygenase: folB.
  7,8-Dihydroneopterin <=> 7,8-Dihydromonapterin (R11073, EC 5.1.99.8). Catalysed by 7,8-dihydroneopterin aldolase/epimerase/oxygenase: folB.
  Dihydrofolate <=> Folate. Dihydrofolate + NAD+ <=> Folate + NADH + H+ (R02235, EC 1.5.1.3). Catalysed by dihydrofolate reductase: HUB94_14920.
  Folate => Tetrahydrofolate. Tetrahydrofolate + 2 NAD+ <=> Folate + 2 NADH + 2 H+ (R00937, EC 1.5.1.3). Catalysed by dihydrofolate reductase: HUB94_14920.
  Tetrahydrofolate <=> THF-L-glutamate. ATP + Tetrahydrofolate + L-Glutamate <=> ADP + Orthophosphate + THF-L-glutamate (R00942, EC 6.3.2.17). Catalysed by dihydrofolate synthase / folylpolyglutamate synthase: HUB94_19510.
  Folate => Tetrahydrofolate. Tetrahydrofolate + 2 NADP+ <=> Folate + 2 NADPH + 2 H+ (R00940, EC 1.5.1.3). Catalysed by dihydrofolate reductase: HUB94_14920.
  Dihydrofolate <=> Folate. Dihydrofolate + NADP+ <=> Folate + NADPH + H+ (R02236, EC 1.5.1.3). Catalysed by dihydrofolate reductase: HUB94_14920.
  7,8-Dihydrobiopterin => Tetrahydrobiopterin. Tetrahydrobiopterin + NADP+ <=> 7,8-Dihydrobiopterin + NADPH + H+ (R11765, EC 1.5.1.3). Catalysed by dihydrofolate reductase: HUB94_14920.
  Chorismate => 4-Amino-4-deoxychorismate. Chorismate + L-Glutamine <=> 4-Amino-4-deoxychorismate + L-Glutamate (R01716, EC 2.6.1.85). Catalysed by para-aminobenzoate synthetase component I: HUB94_30015.
  4-Amino-4-deoxychorismate => 4-Aminobenzoate. 4-Amino-4-deoxychorismate <=> 4-Aminobenzoate + Pyruvate (R05553, EC 4.1.3.38). Catalysed by 4-amino-4-deoxychorismate lyase: HUB94_30025.
  Chorismate => 4-Amino-4-deoxychorismate. Chorismate + 2 L-Glutamine + H2O <=> 4-Amino-4-deoxychorismate + 2 L-Glutamate + Ammonia (R12939, EC 2.6.1.123). Catalysed by 4-amino-4-deoxychorismate synthase (2-amino-4-deoxychorismate-forming) component II: pabA (HUB94_30020).
  THF-polyglutamate <=> THF-polyglutamate. ATP + THF-polyglutamate(n) + L-Glutamate <=> ADP + Orthophosphate + THF-polyglutamate(n+1) (R04241, EC 6.3.2.17). Catalysed by dihydrofolate synthase / folylpolyglutamate synthase: HUB94_19510.

The pathway described above: Folate biosynthesis - Paenibacillus cellulosilyticus
KEGG pathway pcel00790
Class: Metabolism > Metabolism of cofactors and vitamins

## Modules complete in this genome
  Tetrahydrofolate biosynthesis, GTP => THF (M00126)
  Molybdenum cofactor biosynthesis, GTP => molybdenum cofactor (M00880)
  PreQ1 biosynthesis, GTP => 7-Aminomethyl-7-deazaguanine (M00988)
